MapMan bin: Protein biosynthesis > organelle machinery > mitochondrial ribosome > large ribosomal subunit proteome > component mtRPL27
Species: Selaginella moellendorffii
Database: MapMan bin assignment (PLAZA 5.0)
Identifier: 17.7.1.1.24
Parent bin: Protein biosynthesis > organelle machinery > mitochondrial ribosome > large ribosomal subunit proteome

Genes assigned to this bin (1):
- SMO169G0293
